Organism: Hordeum vulgare subsp. vulgare
Source: BarleyCyc enzyme list, placed on PMN pathways by enzyme name (computationally predicted pathway/genome database)

Reactions in order:
1. hν [cytosol] + 2 plastoquinone + 4 H+ [out] + 2 H2O [in] => 2 plastoquinol + 4 H+ [in] + dioxygen [in] (EC 1.10.3.9)
   enzyme: photosystem II, encoded by HORVU.MOREX.r3.3HG0319250, HORVU.MOREX.r3.2HG0173200, HORVU.MOREX.r3.6HG0589150, HORVU.MOREX.r3.5HG0443280, HORVU.MOREX.r3.3HG0230960, HORVU.MOREX.r3.2HG0113330
2. a plastoquinol + 2 oxidized plastocyanin [in] + 2 H+ [out] => a plastoquinone + 4 H+ [in] + 2 reduced plastocyanin [in] (EC 7.1.1.6)
   no enzyme is linked to this step in the database
3. hν [cytosol] + a reduced plastocyanin [in] + an oxidized ferredoxin [iron-sulfur] cluster [out] => an oxidized plastocyanin [in] + a reduced ferredoxin [iron-sulfur] cluster [out] (EC 1.97.1.12)
   no enzyme is linked to this step in the database
4. NADP+ [out] + H+ [out] + 2 reduced ferredoxin [iron-sulfur] cluster [out] <=> 2 oxidized ferredoxin [iron-sulfur] cluster [out] + NADPH [out] (EC 1.18.1.2)
   no enzyme is linked to this step in the database

Genes (6): HORVU.MOREX.r3.3HG0319250, HORVU.MOREX.r3.2HG0173200, HORVU.MOREX.r3.6HG0589150, HORVU.MOREX.r3.5HG0443280, HORVU.MOREX.r3.3HG0230960, HORVU.MOREX.r3.2HG0113330

This is the pathway photosynthesis light reactions

Identifier: PWY-101
Pathway class: Electron Transfer Chains; Photosynthesis
Part of: oxygenic photosynthesis
Expected taxonomic range: Cyanobacteriota; Dictyochophyceae; Glaucocystophyceae; Chlorarachniophyceae; Raphidophyceae; Eustigmatophyceae; Dinophyceae; Chromerida; Bacillariophyta; Cryptophyta; Haptophyceae; Xanthophyceae; Chlorophyta; Euglenozoa; Rhodophyta; Phaeophyceae; Chrysophyceae; Bacteria; Viridiplantae
Evidence in the reference record: experimental

Summary (from the reference record of this pathway):
Photosynthesis is composed of two processes, the light reactions and the dark reactions. The light reactions take place in the two photosystems - photosystem I and photosystem II, where light energy is harvested and is used to power the transfer of electrons from water, via a series of electron donors and acceptors, to the final acceptor NADP+, which is reduced to NADPH. The NADPH generated by the light reactions is used for sugar synthesis in the dark reactions. The light reactions also generate a proton motive force across the thylakoid membrane, and the proton gradient is used to synthesize ATP. There are two general chemical reactions involved in the light reactions: water oxidation in photosystem II, and NADP reduction in photosystem I. Both of the photosystems are large multiprotein complexes contained within the thylakoid membranes of all types of plants, algae and cyanobacteria, and both photosystems capture the light by means of large antennae systems, consisting of chlorophylls and carotenoids. Photosystem II (PSII) utilizes solar energy for splitting water molecules, and transfers the electrons obtained from the water molecule via an electron transfer chain that ends with a plastoquinone. The excitation of the photosystem II reaction center (RC) via light absorption by chlorophylls in the antenna drives the transfer of a very high potential electron from the cluster of four chlorophylls bound to the D1- and D2-proteins (known as P680) to a pheophytin acceptor, resulting in a P680* radical. The radical transfers the electron to a firmly bound a plastoquinone (PQ) called QA, which transfers it to a second, not firmly bound PQ, called QB. When QB is fully reduced and protonated to PLASTOQUINOL-1 (PQH2) form, it diffuses from the QB-binding site into the lipid matrix of the membrane (for more information see photosystem II). The path between the two photosystems is not direct. The QB plastoquinone first transfers the electrons to a third complex, the plastoquinol--plastocyanin reductase (better known as the cytochrome b6f complex monomer), where the electrons are transferred to the protein plastocyanin. Finally plastocyanin travels to photosystem I, and delivers the electrons to one of its components, P700, which is located on the inside of the thylakoids (the lumen). photosystem I (PS I) catalyzes the light driven electron transfer from plastocyanin to a ferredoxin, which is on the stromal side of the membrane. As in photosystem II, photosystem I performs both light capturing and electron transfer. The light capturing is performed by the large antenna system that consists of 90 antenna chlorophylls and 22 carotenoids. The electron transport chain consists of six chlorophylls, two phylloquinones and three [4Fe-4S] iron-sulfur clusters. The electron transfer chain of PS I starts with P700, a heterodimer of a chlorophyll a and a chlorophyll a' (the C13 epimer of chlorophyll a). As in photosystem II, a high energy electron is removed from P700 after excitation by light, and that electron is transferred through the system. The role of the electron delivered from photosystem II by plastocyanin is to re-reduce P700. From P700 the electron is transferred stepwise to A (a chlorophyll a molecule), A0 (another chlorophyll a molecule), A1 (a phylloquinone molecule) and then through three 4Fe4S clusters, named FX, FA and FB. From the terminal 4Fe4S cluster, FB, the electron is transferred to the 2Fe2S cluster of a ferredoxin, which leaves photosystem I and transfers the electron to the ferredoxin-NADP oxidoreductase (EC 1.18.1.2), where NADP+ is finally reduced to NADPH. Under conditions of iron limitation, a flavodoxin may replace the ferredoxin [PMID 15977059]. Cyanobacterial PS I can exist in both trimeric and monomeric forms. The trimeric form has been shown to be the prominent oligomeric state at low light intensity. The monomeric unit of PSI from Synechococcus elongatus consists of 12 protein subunits, to which 127 cofactors are non-covalently bound. Some components of photosystem I and photosystem II in plants are different from those in photosynthetic microbes.
